One subsystem of EMBL GEMs Vibrio sonorensis CAIM 1076, a genome-scale metabolic model of Vibrio sonorensis CAIM 1076: 7 reactions and 3 genes.
The model file names no subsystems; reactions are grouped by the subsystem or pathway that their identifiers have in BiGG, VMH, KEGG or MetaCyc, so a group may be only a fragment of its pathway.

1. 4-(2-Aminoethyl)-1,2-benzenediol:oxygen oxidoreductase(deaminating)(flavin-containing), EC 1.4.99.4
   Dopamine + H2O + O2 => 3,4-Dihydroxyphenylacetaldehyde + Hydrogen peroxide + Ammonium  (periplasm)

2. Allantoinase, EC 3.5.2.5
   Allantoin + H2O => Allantoate + H+  (cytosol)
   Genes: WP_070965499.1

3. Carbamate kinase, EC 2.7.2.2
   ATP + CO2 + Ammonium <=> ADP + Carbamoyl phosphate + 2 H+  (cytosol)
   Genes: WP_070969833.1

4. Nitrous oxide reductase (nadh), EC 1.7.99.6
   H+ + Nitrous oxide + Nicotinamide adenine dinucleotide - reduced => H2O + Nicotinamide adenine dinucleotide + Nitrogen  (cytosol)

5. Phenethylamine oxidase, EC 1.4.3.6
   H2O + O2 + Phenethylamine => Hydrogen peroxide + Ammonium + Phenylacetaldehyde  (periplasm)

6. Tyramine:oxygen oxidoreductase(deaminating)(flavin-containing) (periplasm), EC 1.4.99.4
   H2O + O2 + Tyramine => 4-Hydroxyphenylacetaldehyde + Hydrogen peroxide + Ammonium  (periplasm)

7. Ureidoglycolate hydrolase, EC 3.5.3.19
   2 H+ + H2O + (-)-Ureidoglycolate => CO2 + Glyoxylate + 2 Ammonium  (cytosol)
   Genes: WP_070963325.1

Genes: WP_070965499.1, WP_070969833.1, WP_070963325.1

Subsystem: Nitrogen metabolism